Methionine biosynthesis II

Organism: Oryza glumaepatula
Source: Plant Reactome R-OGU-1119400; GO: L-methionine biosynthetic process (GO:0071265)

Inferred computationally, by protein orthology, from the curated rice pathway; names of forms and residue numbers follow that pathway's proteins.

Parent pathway: Amino acid biosynthesis

Steps, following the curated links (steps without a link are placed after those that make their inputs):

1. cystathionine beta-lyase
Equation: H2O + CYSTA -> L-homocysteine + NH3 + PYR
Compartment: plastid stroma
Catalyst: aminotransferase (LOC_OS11G35040.1) [cytosol]
Where:
  CYSTA = cystathionine
  PYR = pyruvate
  aminotransferase (LOC_OS11G35040.1) = any of OGLUM06G14820, OGLUM11G16310, OGLUM02G13390, OGLUM02G13360, OGLUM06G05150
Next: step 2, step 3

2. 5-methyltetrahydropteroyltriglutamate--homocysteine S-methyltransferase
Equation: LHCYS + 5-methyltetrahydropteroyltri-L-glutamate -> L-Met + tetrahydropteroyltri-L-glutamate
Compartment: cytosol
Catalyst: OGLUM12G21000, 5-methyltetrahydropteroyltriglutamate-homocysteine S-methyltransferase activity (EC 2.1.1.14)
Where:
  LHCYS = L-homocysteine
  5-methyltetrahydropteroyltri-L-glutamate = 5-methyltetrahydropteroyltri-L-glutamic acid
  L-Met = L-methionine zwitterion
  tetrahydropteroyltri-L-glutamate = tetrahydropteroyltri-L-glutamic acid
Follows, from another pathway: Adenosylhomocysteinase (in S-adenosyl-L-methionine cycle)
Leads on, in another pathway, to: Methionine adenosyltransferase (in Methionine salvage pathway)

3. S-methyl-L-methionine+L-homocysteine->L-methionine
Equation: LHCYS + SMM -> L-Met
Compartment: cytosol
Catalyst: homocysteine S-methyltransferase, S-adenosylmethionine-homocysteine S-methyltransferase activity (EC 2.1.1.10)
Where:
  SMM = S-methyl-L-methionine zwitterion
  homocysteine S-methyltransferase = any of OGLUM03G08840, OGLUM12G19970, OGLUM10G10270
Follows, from another pathway: Methionine S-methyltransferase (in S-methylmethionine cycle)
Leads on, in another pathway, to: Methionine S-methyltransferase (in S-methylmethionine cycle)

4. homocysteine S-methyltransferase
Equation: LHCYS + AdoMet -> AdoHcy + L-Met
Compartment: cytosol
Catalyst: homocysteine S-methyltransferase
Where:
  AdoMet = S-adenosyl-L-methionine zwitterion
  AdoHcy = S-adenosyl-L-homocysteine zwitterion

Genes (9): OGLUM02G13360, OGLUM02G13390, OGLUM03G08840, OGLUM06G05150, OGLUM06G14820, OGLUM10G10270, OGLUM11G16310, OGLUM12G19970, OGLUM12G21000